AGORA2 Clostridium chauvoei JF4335, a genome-scale metabolic model of Clostridium chauvoei JF4335: subsystems with one or two reactions

- 2 Acetyl-CoA ⇌ Acetoacetyl-CoA + CoA in the cytosol. Acetyl Coenzyme A C-Acetyltransferase (EC 2.3.1.9), encoded by CCH01_RS11325 or CCH01_RS11325.
Subsystem: Tryptophan metabolism

- L-ascorbate-6-phosphate + H2O → 3-keto-L-gulonate-6-phosphate + H+ in the cytosol. L-ascorbate 6-phosphate lactonase (EC 3.1.1.-), encoded by CCH01_RS02025.
Subsystem: Ascorbate and aldarate metabolism

- 3 Oxidized ferredoxin + 3 H2O + Hydrogen sulfide ⇌ 3 Reduced ferredoxin + 2 H+ + Sulfite in the cytosol. Sulfite reductase (ferredoxin) (EC 1.8.7.1), encoded by CCH01_RS04585.
- H+ + NADPH + Oxidized thioredoxin ⇌ NADP+ + Reduced thioredoxin in the cytosol. Thioredoxin reductase (EC 1.8.1.9), encoded by CCH01_RS04965 or CCH01_RS00990.
Subsystem: Sulfur metabolism

- L-Glutamyl-tRNA(Glu) + H+ + NADPH → L-Glutamate 1-semialdehyde + NADP+ + tRNA (Glu) in the cytosol. glutamyl-tRNA reductase (EC 1.2.1.70), encoded by CCH01_RS03700.
- ATP + L-glutamate + tRNA (Glu) → AMP + L-Glutamyl-tRNA(Glu) + Diphosphate in the cytosol. Glutamyl-tRNA synthetase (EC 6.1.1.17), encoded by CCH01_RS09230.
Subsystem: tRNA Charging

- GTP + H2O → 7,8-dihydroneopterin 3-triphosphate(4-) + Formate + H+ in the cytosol. GTP Cyclohydrolase I (EC 3.5.4.16), encoded by CCH01_RS08805.
Subsystem: Tetrahydrobiopterin metabolism

- CO2 + H2O ⇌ H+ + Bicarbonate in the cytosol. Carboxylic Acid Dissociation (EC 4.2.1.1), no gene assigned.
Subsystem: Miscellaneous

- H2O + L-Histidinol phosphate → L-Histidinol + phosphate in the cytosol. histidinol-phosphatase (EC 3.1.3.15), encoded by CCH01_RS03050.
- H2O + imidazole-4-acetaldehyde + NAD+ → 2 H+ + imidazol-4-ylacetate + NADH in the cytosol. Imidazole Acetaldeyde Dehydrogenase (EC 1.2.1.3), encoded by CCH01_RS11950.
Subsystem: Histidine metabolism

- Isopentenyl diphosphate ⇌ Dimethylallyl diphosphate in the cytosol. Isopentenyl-Diphosphate D-Isomerase (EC 5.3.3.2), encoded by CCH01_RS00235.
Subsystem: Squalene and cholesterol synthesis

- NADH + 2 Nitric oxide + 2 O2 → H+ + NAD+ + 2 Nitrate in the cytosol. nitric oxide dioxygenase (EC 1.14.12.17), encoded by CCH01_RS13060.
- NADPH + 2 Nitric oxide + 2 O2 → H+ + NADP+ + 2 Nitrate in the cytosol. nitric oxide dioxygenase (EC 1.14.12.17), encoded by CCH01_RS13060.
Subsystem: Nitrogen metabolism

- 2-Methylnaphthalene + Fumarate → Naphthyl-2-methyl-succinic acid in the cytosol. Spore photoproduct lyase (EC 4.1.99.-), encoded by CCH01_RS10600.
Subsystem: Naphthalene degradation

- H2O + Diphosphate → H+ + 2 phosphate in the cytosol. Inorganic Diphosphatase (EC 3.6.1.1), encoded by CCH01_RS04385.
Subsystem: Oxidative phosphorylation

- NADP+ + Protein dithiol ⇌ H+ + NADPH + Protein disulfide in the cytosol. NADPH protein-disulfide oxidoreductase, encoded by CCH01_RS11360.
Subsystem: Others

- H2O + Raffinose → D-Fructose + Melibiose in the cytosol. raffinose hydrolyzing enzyme (EC 3.2.1.26), encoded by CCH01_RS09125.
Subsystem: Plant polysaccharide degradation

- Isochorismate → Pyruvate + Salicylic acid, o-Hydroxybenzoic acid in the cytosol. Isochorismate pyruvate-lyase (salicylate-forming) (EC 4.1.99.-), encoded by CCH01_RS10600.
Subsystem: Biosynthesis of siderophore group nonribosomal peptides

- 2-Oxoglutarate + L-tyrosine ⇌ 3-(4-hydroxyphenyl)pyruvate + L-glutamate in the cytosol. Tyrosine Transaminase (EC 2.6.1.1, 2.6.1.5, 2.6.1.57, 2.6.1.9), encoded by CCH01_RS06430 or CCH01_RS04095.
Subsystem: Tyrosine metabolism

- ATP + D-glycerate → 3-Phospho-D-glycerate + ADP + H+ in the cytosol. ATP:(R)-Glycerate 3-Phosphotransferase Ec:2.7.1.31, encoded by CCH01_RS09235.
Subsystem: Unassigned